Organism: Candidatus Accumulibacter phosphatis. Proteins placed by automatic annotation (unreviewed entries).

Member: 6-carboxytetrahydropterin synthase (EC 4.1.2.50). Genes: ACCUM_4504 (A0A5S4ELQ9)
  7,8-dihydroneopterin 3'-triphosphate + H2O = 6-carboxy-5,6,7,8-tetrahydropterin + triphosphate + acetaldehyde + 2 H(+) [RHEA:27966]
Member: 7-carboxy-7-deazaguanine synthase (EC 4.3.99.3). Genes: queE (ACCUM_4413, A0A5S4ELX1)
  6-carboxy-5,6,7,8-tetrahydropterin + H(+) = 7-carboxy-7-carbaguanine + NH4(+) [RHEA:27974]
Member: 7-cyano-7-deazaguanine synthase (EC 6.3.4.20). Genes: queC (ACCUM_4411, A0A5S4ELX8)
  7-carboxy-7-carbaguanine + NH4(+) + 2 ATP = 7-cyano-7-carbaguanine + 2 AMP + 2 diphosphate + 2 H(+) [RHEA:27982]

Pathway: 7-cyano-7-deazaguanine biosynthesis (purine metabolism) in Candidatus Accumulibacter phosphatis.
